Organism: Miscanthus sinensis
Source: MsinensisCyc enzyme list, placed on PMN pathways by enzyme name (computationally predicted pathway/genome database)

Steps:
1. H+ + ent-kaurene + dioxygen + NADPH => H2O + NADP+ + ent-kaurenol (EC 1.14.13.78)
   enzyme: ent-kaur-16-ene oxidase, encoded by Misin19G162400, Misin18G176400
2. ent-kaurenol + NADPH + H+ + dioxygen => ent-kaurenal + NADP+ + 2 H2O (EC 1.14.13.78)
   enzyme: ent-kaurenol 19-dehydrogenase, encoded by Misin19G162400, Misin18G176400
3. ent-kaurenal + NADPH + dioxygen => ent-kaur-16-en-19-oate + NADP+ + H2O (EC 1.14.13.78)
   enzyme: ent-kaurenal 19-hydroxylase, encoded by Misin19G162400, Misin18G176400
4. ent-kaur-16-en-19-oate + a reduced [NADPH-hemoprotein reductase] + dioxygen => steviol + an oxidized [NADPH-hemoprotein reductase] + H2O (EC 1.14.14.M48)
   no enzyme is linked to this step in the database

Genes (2): Misin19G162400, Misin18G176400

The pathway described above is: steviol biosynthesis

Identifier: PWY-7070
Pathway class: Diterpenoid Biosynthesis
Linked pathways: steviol -> steviol glucoside biosynthesis (rebaudioside A biosynthesis); ent-kaur-16-en-19-oate -> GA12 biosynthesis
Expected taxonomic range: Spermatophyta
Expected taxonomic range: Spermatophyta
References: PMID 19000919, 19131254, 18329674, 8806729, 14561506, 17397883

Summary (from the reference record of this pathway):
The diterpenoid steviol is the aglycone precursor of the sweet principles in Stevia rebaudiana representing the entry compound to the steviol glucoside biosynthesis. Steviol has been reported to show promise as cancer preventive agent in various in vitro anticancer tests [PMID 19131254], offer therapeuthic benefits through anti-inflammatory and immunomodulatory actions [PMID 19000919] and is involved in the regulation of plant growth processes [PMID 18329674] but is generally considered less efficient than the corresponding glucosides (see steviol glucoside biosynthesis (rebaudioside A biosynthesis)). The steviol biosynthesis shares at least four steps with the biosynthesis of the diterpenoid plant hormone gibberellin A12 (see GA12 biosynthesis). Therefore, the C-13 hydroxylation of ent-kaur-16-en-19-oate is not only the first committed step towards the formation of the various steviol glucosides by a number of glucosyltransferases but also an important divergence point away from the gibberellin biosynthesis. There has been some controversy with regard to the characterization of the ent-kaurenoic acid 13-hydroxylase. The enzyme was reported to have been purified to homogeneity from the stroma of Stevia rebaudiana and shown to catalyze the formation of steviol from ent-kaurenoic acid [PMID 8806729]. However, other authors, e.g. [PMID 14561506] [PMID 17397883] have argued that the nature of the reported enzyme is inconsistent with other oxidases in the pathway with regard to cell localization and that the reported N-terminal sequence used in other laboratories failed in cloning the gene or gene fragments. Instead a patent was filed from the above mentioned authors (Brandle, J., Richman, A.) that reported various genes with kaurenoic acid 13-hydroxylase activity. More research is needed to clarify the question whether or not one and/or the other of the reported genes and enzymes represent the kaurenoic acid 13-hydroxylase in question.
